Carbohydrate-active enzymes of one genome, by CAZy family (locus or protein name [GenBank protein]).
Glycoside Hydrolases (GH) in 76 proteins; GlycosylTransferases (GT) in 40 proteins; Polysaccharide Lyases (PL) in 3 proteins; Carbohydrate Esterases (CE) in 5 proteins; Carbohydrate-Binding Modules (CBM) in 13 proteins

GH2
  EYC55_19535 [QBG97171.1]
  EYC55_07185 [QBG97878.1]
GH3
  EYC55_07180 [QBG95315.1]
  EYC55_08295 [QBG97896.1]
  EYC55_00570 [QBG94310.1]
  EYC55_13290 [QBG96225.1]
  EYC55_07600 (NagZ) [QBG95378.1]
  EYC55_20555 [QBG97313.1]
GH5
  EYC55_00185 [QBG94253.1]
  EYC55_13260 [QBG97986.1]
  EYC55_00160 [QBG94251.1]
  EYC55_00175 [QBG94252.1]
GH5+CBM2
  EYC55_19935 [QBG97230.1]
GH5+CBM63
  EYC55_20035 [QBG97243.1]
GH6
  EYC55_20030 [QBG97242.1]
GH10
  EYC55_23005 [QBG97668.1]
GH12
  EYC55_04755 [QBG97846.1]
GH13
  EYC55_22785 (TreS) [QBG97643.1]
  EYC55_04850 [QBG94951.1]
  EYC55_22790 [QBG97644.1]
  EYC55_20990 (TreY) [QBG97370.1]
GH15
  EYC55_01230 [QBG94406.1]
  EYC55_06055 [QBG95139.1]
GH18
  EYC55_07200 [QBG95316.1]
GH23
  EYC55_14950 [QBG96474.1]
  EYC55_09795 [QBG95709.1]
  EYC55_04510 [QBG94899.1]
GH23+CBM50
  EYC55_17710 [QBG96871.1]
GH28
  EYC55_19690 [QBG97193.1]
  EYC55_10255 [QBG95780.1]
GH29
  EYC55_07205 [QBG95317.1]
  EYC55_07465 [QBG97886.1]
GH30
  EYC55_18415 [QBG96988.1]
GH33
  EYC55_07065 [QBG95301.1]
GH35
  EYC55_14305 (fragment) [QBG96372.1]
  EYC55_14300 (fragment) [QBG96371.1]
  EYC55_07095 [QBG95305.1]
  EYC55_14315 (fragment) [QBG96374.1]
  EYC55_14310 (fragment) [QBG96373.1]
GH37
  EYC55_19990 (TreA) [QBG97236.1]
GH43
  EYC55_14260 [QBG96363.1]
  EYC55_00845 [QBG94354.1]
  EYC55_23035 [QBG97671.1]
GH43+CBM91
  EYC55_00575 [QBG94311.1]
GH51
  EYC55_06385 [QBG95193.1]
GH67
  EYC55_00590 [QBG94314.1]
GH73
  EYC55_11905 (FlgJ) [QBG96019.1]
GH77
  EYC55_20995 (MalQ) [QBG98110.1]
GH84
  EYC55_01895 [QBG94498.1]
GH89
  EYC55_19530 [QBG97170.1]
GH92
  EYC55_07105 [QBG95306.1]
GH94
  EYC55_00775 [QBG97773.1]
GH95
  EYC55_13390 [QBG96242.1]
GH98+CBM35
  EYC55_18920 [QBG97077.1]
GH103
  EYC55_23235 [QBG97698.1]
  EYC55_01475 [QBG97791.1]
  EYC55_19685 (MltB) [QBG97192.1]
GH104
  EYC55_13525 [QBG96263.1]
GH113
  EYC55_04710 [QBG97845.1]
GH115
  EYC55_00780 [QBG94344.1]
GH121
  EYC55_14265 [QBG96364.1]
GH125
  EYC55_07110 [QBG95307.1]
GH144
  EYC55_10550 [QBG95827.1]
GH146
  EYC55_14235 [QBG96361.1]
GH158
  EYC55_19065 [QBG97096.1]
GH186
  EYC55_23170 [QBG97691.1]
GHnc
  EYC55_09915 [QBG95725.1]
  EYC55_21075 [QBG97383.1]
  EYC55_17515 (MltG) [QBG96837.1]
  EYC55_19680 [QBG97191.1]
GT2
  EYC55_13850 [QBG96311.1]
  EYC55_01200 [QBG94401.1]
  EYC55_04695 [QBG94932.1]
  EYC55_19490 (PgaC) [QBG97162.1]
  EYC55_20785 [QBG97345.1]
  EYC55_03620 [QBG94754.1]
  EYC55_19905 (MdoH) [QBG98096.1]
  EYC55_04685 [QBG94930.1]
  EYC55_07350 [QBG95342.1]
  EYC55_03330 [QBG94711.1]
GT2+GT2
  EYC55_12035 [QBG97963.1]
GT2+GTnc
  EYC55_06955 [QBG95284.1]
GT4
  EYC55_13820 [QBG96305.1]
  EYC55_17850 [QBG96890.1]
  EYC55_14495 [QBG96402.1]
  EYC55_13815 [QBG96304.1]
  EYC55_04305 [QBG94863.1]
  EYC55_04990 [QBG94972.1]
GT5
  EYC55_21010 (GlgA) [QBG97373.1]
GT9
  EYC55_17665 [QBG96864.1]
GT19
  EYC55_08060 [QBG95451.1]
GT20
  EYC55_06050 (OtsA) [QBG95138.1]
GT25
  EYC55_22495 [QBG97596.1]
GT26
  EYC55_14470 [QBG98010.1]
GT28
  EYC55_19140 (MurG) [QBG97108.1]
GT30
  EYC55_05005 [QBG94975.1]
GT32
  EYC55_09405 [QBG95651.1]
GT41
  EYC55_18365 [QBG96979.1]
GT51
  EYC55_06960 (MrcB) [QBG95285.1]
  EYC55_07345 [QBG95341.1]
  EYC55_05445 [QBG95044.1]
GT70
  EYC55_14480 [QBG96399.1]
GT94
  EYC55_14490 [QBG96401.1]
GT119
  EYC55_19145 (FtsW) [QBG97109.1]
  EYC55_19730 (RodA) [QBG97195.1]
GT121
  EYC55_03325 [QBG94710.1]
  EYC55_04995 [QBG94973.1]
GTnc
  EYC55_04655 [QBG94925.1]
  EYC55_19375 [QBG97148.1]
PL1
  EYC55_04505 [QBG94898.1]
PL4
  EYC55_04770 [QBG94938.1]
PL9
  EYC55_11335 [QBG95941.1]
CE4+GH153
  EYC55_19485 (PgaB) [QBG97161.1]
CE8
  EYC55_10260 [QBG95781.1]
CE9
  EYC55_19500 (NagA) [QBG97164.1]
CE11
  EYC55_19110 [QBG97102.1]
CE20
  EYC55_00585 [QBG94313.1]
CBM32
  EYC55_10570 [QBG95831.1]
CBM48+GH13
  EYC55_21000 (TreZ) [QBG97371.1]
  EYC55_22780 (GlgB) [QBG97642.1]
  EYC55_05910 (GlgX) [QBG95117.1]
  EYC55_21005 [QBG97372.1]
  EYC55_20980 (GlgX) [QBG97368.1]
CBM50
  EYC55_13640 [QBG96278.1]
  EYC55_03300 [QBG94705.1]

Name of this entry: Xanthomonas oryzae BB156-2.